One subsystem of EMBL GEMs Nonomuraea coxensis DSM 45129, a genome-scale metabolic model of Nonomuraea coxensis DSM 45129: 4 reactions and 6 genes.
The model file names no subsystems; reactions are grouped by the subsystem or pathway that their identifiers have in BiGG, VMH, KEGG or MetaCyc, so a group may be only a fragment of its pathway.

reaction | equation | compartment | EC | gene rule | PMID
2-oxoglutarate synthase (rev) | 2-Oxoglutarate + Coenzyme A + H+ + Oxidized ferredoxin -> CO2 + Succinyl-CoA + Reduced ferredoxin | cytosol | 1.2.7.3 | - | -
Pyruvate carboxylase | ATP + Bicarbonate + Pyruvate -> ADP + H+ + Oxaloacetate + Phosphate | cytosol | 6.4.1.1 | WP_020542858.1 or WP_020546175.1 or WP_033409557.1 | -
Pyruvate dehydrogenase (dihydrolipoamide dehydrogenase) reversible | Nicotinamide adenine dinucleotide + Dihydrolipoamide -> H+ + Nicotinamide adenine dinucleotide - reduced + Lipoamide | cytosol | 1.8.1.4 | WP_026214552.1 or (WP_020543312.1 and WP_020543714.1) | -
Oxoglutarate dehydrogenase (lipoamide) | 2-Oxoglutarate + H+ + Lipoamide <-> CO2 + S Succinyldihydrolipoamide | cytosol | 1.2.4.2 | - | -

Subsystem: TCA cycle